Gluconeogenesis in Pricia antarctica

Class: Carbohydrate biosynthesis. Proteins placed by automatic annotation (unreviewed entries).

Member: pyruvate, water dikinase (EC 2.7.9.2). Genes: SAMN05421636_105120 (A0A1G7D0G4)
  pyruvate + ATP + H2O = phosphoenolpyruvate + AMP + phosphate + 2 H(+) [RHEA:11364]
Member: glucose-6-phosphate isomerase (EC 5.3.1.9). Genes: pgi (SAMN05421636_104373, A0A1G7C0U4)
  alpha-D-glucose 6-phosphate = beta-D-fructose 6-phosphate [RHEA:11816]
Member: triose-phosphate isomerase (EC 5.3.1.1). Genes: tpiA (SAMN05421636_105354, A0A1G7DJM2)
  D-glyceraldehyde 3-phosphate = dihydroxyacetone phosphate [RHEA:18585]
Member: phosphoenolpyruvate carboxykinase (ATP) (EC 4.1.1.49). Genes: pckA (SAMN05421636_102103, A0A1G6Y3L8), pckA (SAMN05421636_105238, A0A1G7DAE1)
  oxaloacetate + ATP = phosphoenolpyruvate + ADP + CO2 [RHEA:18617]
Member: pyruvate carboxylase (EC 6.4.1.1). Genes: SAMN05421636_108125 (A0A1G7GG39)
  hydrogencarbonate + pyruvate + ATP = oxaloacetate + ADP + phosphate + H(+) [RHEA:20844]
